Purine metabolism in Paenibacillus mucilaginosus 3016
Subsystem of EMBL GEMs Paenibacillus mucilaginosus 3016, a genome-scale metabolic model of Paenibacillus mucilaginosus 3016. It holds 3 reactions and 4 genes.
The model file names no subsystems; reactions are grouped by the subsystem or pathway that their identifiers have in BiGG, VMH, KEGG or MetaCyc, so a group may be only a fragment of its pathway.

reaction | equation | compartment | EC | gene rule | PMID
DADNK: Deoxyadenosine kinase | ATP + Deoxyadenosine => ADP + DAMP + H+ | cytosol | 2.7.1.76 | WP_014371242.1 | -
GNNUC: Gnnuc | Guanosine + H2O => Guanine + D-Ribose | cytosol | 3.2.2.8 | WP_014369447.1 | -
NDPK9: Nucleoside diphosphate kinase  ATPIDP | ATP + IDP => ADP + ITP | cytosol | 2.7.4.6 | WP_013916292.1 or WP_013916506.1 | -